Aromatic amino acid biosynthesis in Fischerella NIES-3754

Genome GCF_001548455.1 (Cyanobacteriota); 17 of 23 orthologous groups present.

- AroGA, 3-deoxy-D-arabino-heptulosonate 7-phosphate (DAHP) synthase (COG2876; EC 2.5.1.54): FIS3754_RS23485 (WP_062250247.1, 352 aa), FIS3754_RS23780 (WP_062250345.1, 291 aa)
  D-erythrose 4-phosphate + phosphoenolpyruvate + H2O = 7-phospho-2-dehydro-3-deoxy-D-arabino-heptonate + phosphate
- AroB, 3-dehydroquinate synthetase (COG0337; EC 4.2.3.4): FIS3754_RS14035 (WP_062247455.1, 363 aa)
  7-phospho-2-dehydro-3-deoxy-D-arabino-heptonate = 3-dehydroquinate + phosphate
- AroQ, 3-dehydroquinate dehydratase (COG0757; EC 4.2.1.10): FIS3754_RS11375 (WP_231936504.1, 165 aa)
  3-dehydroquinate = 3-dehydroshikimate + H2O
- AroE, Shikimate 5-dehydrogenase (COG0169; EC 1.1.1.25): FIS3754_RS05685 (WP_102179446.1, 287 aa)
  shikimate + NADP(+) = 3-dehydroshikimate + NADPH + H(+)
- AroK, Shikimate kinase (COG0703; EC 2.7.1.71): FIS3754_RS15630 (WP_009458855.1, 181 aa)
  shikimate + ATP = 3-phosphoshikimate + ADP + H(+)
- AroA, 5-enolpyruvylshikimate-3-phosphate synthase (COG0128; EC 2.5.1.19): FIS3754_RS04065 (WP_062244033.1, 450 aa)
  3-phosphoshikimate + phosphoenolpyruvate = 5-O-(1-carboxyvinyl)-3-phosphoshikimate + phosphate
- AroC, Chorismate synthase (COG0082; EC 4.2.3.5): FIS3754_RS15480 (WP_062247884.1, 362 aa)
  5-O-(1-carboxyvinyl)-3-phosphoshikimate = chorismate + phosphate
- AroH, Chorismate mutase AroH (COG4401; EC 5.4.99.5): FIS3754_RS16070 (WP_009756851.1, 129 aa)
  chorismate = prephenate
- PheA2, Prephenate dehydratase (COG0077; EC 4.2.1.51): FIS3754_RS00985 (WP_062243021.1, 288 aa)
  prephenate + H(+) = 3-phenylpyruvate + CO2 + H2O
- TyrA, Prephenate dehydrogenase (COG0287; EC 1.3.1.12): FIS3754_RS23505 (WP_062250254.1, 281 aa)
  prephenate + NAD(+) = 3-(4-hydroxyphenyl)pyruvate + CO2 + NADH
- TrpE, Anthranilate/para-aminobenzoate synthases component I (COG0147): FIS3754_RS16035 (WP_062248038.1, 547 aa), FIS3754_RS17855 (WP_062248537.1, 506 aa)
- PabA, Anthranilate/para-aminobenzoate synthase component II (glutamine amidotransferase) (COG0512): FIS3754_RS15625 (WP_009458854.1, 201 aa)
- TrpD, Anthranilate phosphoribosyltransferase glycosyltransferase domain (COG0547; EC 2.4.2.18): FIS3754_RS09775 (WP_062246369.1, 367 aa), FIS3754_RS12170 (WP_062247091.1, 364 aa)
  N-(5-phospho-beta-D-ribosyl)anthranilate + diphosphate = 5-phospho-alpha-D-ribose 1-diphosphate + anthranilate
- TrpF, Phosphoribosylanthranilate isomerase (COG0135; EC 5.3.1.24): FIS3754_RS03055 (WP_062243601.1, 209 aa)
  N-(5-phospho-beta-D-ribosyl)anthranilate = 1-(2-carboxyphenylamino)-1-deoxy-D-ribulose 5-phosphate
- TrpC, Indole-3-glycerol phosphate synthase (COG0134; EC 4.1.1.48): FIS3754_RS15170 (WP_062247808.1, 295 aa)
  1-(2-carboxyphenylamino)-1-deoxy-D-ribulose 5-phosphate + H(+) = (1S,2R)-1-C-(indol-3-yl)glycerol 3-phosphate + CO2 + H2O
- TrpA, Tryptophan synthase alpha chain (COG0159; EC 4.2.1.20): FIS3754_RS13335 (WP_062247267.1, 266 aa)
  (1S,2R)-1-C-(indol-3-yl)glycerol 3-phosphate + L-serine = D-glyceraldehyde 3-phosphate + L-tryptophan + H2O
- TrpB, Tryptophan synthase beta chain (COG0133; EC 4.2.1.20): FIS3754_RS18185 (WP_009456201.1, 412 aa)
  (1S,2R)-1-C-(indol-3-yl)glycerol 3-phosphate + L-serine = D-glyceraldehyde 3-phosphate + L-tryptophan + H2O
Not found in this genome: AroG1 (COG0722), AroG2 (COG3200), AroD (COG0710), AroK2 (COG1685), PheA (COG1605), TrpB2 (COG1350)
